Organism: Aminivibrio pyruvatiphilus. Proteins placed by automatic annotation (unreviewed entries).

Sub-pathway: L-glutamate from L-proline
Step 2 of 2: L-glutamate gamma-semialdehyde dehydrogenase (EC 1.2.1.88). Genes: C8D99_12719 (A0A4R8M3F9)
  L-glutamate 5-semialdehyde + NAD(+) + H2O = L-glutamate + NADH + 2 H(+) [RHEA:30235]

Pathway: L-proline degradation into L-glutamate (amino-acid degradation) in Aminivibrio pyruvatiphilus.
